Tetrahydrofolate interconversion in Streptococcus varani

Class: One-carbon metabolism. Proteins placed by automatic annotation (unreviewed entries).

Member: glycine hydroxymethyltransferase (EC 2.1.2.1). Genes: glyA (BN1356_00731, A0A0E4H3B0)
  (6R)-5,10-methylene-5,6,7,8-tetrahydrofolate + glycine + H2O = (6S)-5,6,7,8-tetrahydrofolate + L-serine [RHEA:15481]
Member: formate--tetrahydrofolate ligase (EC 6.3.4.3). Genes: fthS (BN1356_02411, A0A0E4CTT5)
  (6S)-5,6,7,8-tetrahydrofolate + formate + ATP = (6R)-10-formyltetrahydrofolate + ADP + phosphate [RHEA:20221]
Member: methylenetetrahydrofolate dehydrogenase (NADP(+)) (EC 1.5.1.5); methenyltetrahydrofolate cyclohydrolase (EC 3.5.4.9). Genes: folD (BN1356_01614, A0A0E4CT41)
  (6R)-5,10-methylene-5,6,7,8-tetrahydrofolate + NADP(+) = (6R)-5,10-methenyltetrahydrofolate + NADPH [RHEA:22812]
  (6R)-5,10-methenyltetrahydrofolate + H2O = (6R)-10-formyltetrahydrofolate + H(+) [RHEA:23700]
